Pathway: Cysteine and methionine metabolism - Frateuria soli
KEGG pathway fsg00270
Organism: Frateuria soli (Prokaryotes > Bacteria > other Gammaproteobacteria > Frateuria)
The steps and any description are KEGG's general ones. This genome's genes are matched to them by orthology.
Class: Metabolism > Amino acid metabolism

[Methionine salvage pathway (module M00034, complete in this genome)]
Step 1: L-Methionine => S-Adenosyl-L-methionine. Orthophosphate + Diphosphate + S-Adenosyl-L-methionine <=> ATP + L-Methionine + H2O (R00177, EC 2.5.1.6). Catalysed by S-adenosylmethionine synthetase: metK (LQ771_01485).
Step 2: S-Adenosyl-L-methionine => S-Adenosylmethioninamine. S-Adenosyl-L-methionine + H+ <=> S-Adenosylmethioninamine + CO2 (R00178, EC 4.1.1.50). Catalysed by S-adenosylmethionine decarboxylase: speD (LQ771_00770).
Step 3: S-Adenosylmethioninamine => 5'-Methylthioadenosine. S-Adenosylmethioninamine + Putrescine <=> 5'-Methylthioadenosine + Spermidine (R01920, EC 2.5.1.16). Catalysed by spermidine synthase: speE (LQ771_14655).
Step 4: 5'-Methylthioadenosine => 5-Methylthio-D-ribose. Reaction R01401. No gene is listed for this step.
Step 5: 5-Methylthio-D-ribose => S-Methyl-5-thio-D-ribose 1-phosphate. Reaction R04143. No gene is listed for this step.
* Alternative to steps 4-5: 5'-Methylthioadenosine => S-Methyl-5-thio-D-ribose 1-phosphate. 5'-Methylthioadenosine + Orthophosphate <=> Adenine + S-Methyl-5-thio-D-ribose 1-phosphate (R01402, EC 2.4.2.28). Catalysed by purine-nucleoside/S-methyl-5'-thioadenosine phosphorylase / adenosine deaminase: pgeF (LQ771_11730).
Step 6: S-Methyl-5-thio-D-ribose 1-phosphate <=> S-Methyl-5-thio-D-ribulose 1-phosphate (R04420, EC 5.3.1.23). Catalysed by methylthioribose-1-phosphate isomerase: mtnA (LQ771_08615).
Step 7: S-Methyl-5-thio-D-ribulose 1-phosphate => 2,3-Diketo-5-methylthiopentyl-1-phosphate. S-Methyl-5-thio-D-ribulose 1-phosphate <=> 2,3-Diketo-5-methylthiopentyl-1-phosphate + H2O (R07392, EC 4.2.1.109). Catalysed by methylthioribulose-1-phosphate dehydratase: LQ771_06095.
Step 8: 2,3-Diketo-5-methylthiopentyl-1-phosphate => 2-Hydroxy-3-keto-5-methylthiopentenyl-1-phosphate. Reaction R07393. No gene is listed for this step.
Step 9: 2-Hydroxy-3-keto-5-methylthiopentenyl-1-phosphate => 1,2-Dihydroxy-5-(methylthio)pent-1-en-3-one. Reaction R07394. No gene is listed for this step.
* Alternative to steps 8-9: 2,3-Diketo-5-methylthiopentyl-1-phosphate => 1,2-Dihydroxy-5-(methylthio)pent-1-en-3-one. 2,3-Diketo-5-methylthiopentyl-1-phosphate + H2O <=> 1,2-Dihydroxy-5-(methylthio)pent-1-en-3-one + Orthophosphate (R07395, EC 3.1.3.77). Catalysed by enolase-phosphatase E1: mtnC (LQ771_06085).
Step 10: 1,2-Dihydroxy-5-(methylthio)pent-1-en-3-one => 4-Methylthio-2-oxobutanoic acid. 1,2-Dihydroxy-5-(methylthio)pent-1-en-3-one + Oxygen <=> 4-Methylthio-2-oxobutanoic acid + Formate (R07364, EC 1.13.11.54). Catalysed by 1,2-dihydroxy-3-keto-5-methylthiopentene dioxygenase: LQ771_06090.
Step 11: 4-Methylthio-2-oxobutanoic acid => L-Methionine. 4-Methylthio-2-oxobutanoic acid + L-Glutamate <=> L-Methionine + 2-Oxoglutarate (R07396, EC 2.6.1.57). Catalysed by aromatic-amino-acid transaminase: LQ771_15885.

[Cysteine biosynthesis, homocysteine + serine => cysteine (module M00338, complete in this genome)]
Step 1: L-Serine + L-Homocysteine => L-Cystathionine. L-Serine + L-Homocysteine <=> L-Cystathionine + H2O (R01290, EC 4.2.1.22). Catalysed by cystathionine beta-synthase: LQ771_12180.
Step 2: L-Cystathionine <=> L-Cysteine. L-Cystathionine + H2O <=> L-Cysteine + Ammonia + 2-Oxobutanoate (R01001, EC 4.4.1.1). Catalysed by cystathionine gamma-lyase: LQ771_12150.

[Methionine biosynthesis, aspartate => homoserine => methionine (module M00017, partly present)]
Step 1: L-Aspartate => 4-Phospho-L-aspartate. ATP + L-Aspartate <=> ADP + 4-Phospho-L-aspartate (R00480, EC 2.7.2.4). Catalysed by bifunctional diaminopimelate decarboxylase / aspartate kinase: LQ771_02315.
Step 2: 4-Phospho-L-aspartate => L-Aspartate 4-semialdehyde. L-Aspartate 4-semialdehyde + Orthophosphate + NADP+ <=> 4-Phospho-L-aspartate + NADPH + H+ (R02291, EC 1.2.1.11). Catalysed by aspartate-semialdehyde dehydrogenase: LQ771_05280.
Step 3: L-Aspartate 4-semialdehyde <=> L-Homoserine. L-Homoserine + NAD+ <=> L-Aspartate 4-semialdehyde + NADH + H+ (R01773, EC 1.1.1.3). Catalysed by homoserine dehydrogenase: LQ771_11890. Alternatively: L-Homoserine + NADP+ <=> L-Aspartate 4-semialdehyde + NADPH + H+ (R01775, EC 1.1.1.3). Catalysed by homoserine dehydrogenase: LQ771_11890.
Step 4: L-Homoserine <=> O-Succinyl-L-homoserine. Succinyl-CoA + L-Homoserine <=> CoA + O-Succinyl-L-homoserine (R01777, EC 2.3.1.46). Catalysed by homoserine O-acetyltransferase/O-succinyltransferase: LQ771_06560, LQ771_11900.
Step 5: O-Succinyl-L-homoserine => L-Cystathionine. O-Succinyl-L-homoserine + L-Cysteine <=> L-Cystathionine + Succinate (R03260, EC 2.5.1.48). Catalysed by cystathionine gamma-synthase: metB (LQ771_11895).
Step 6: From the product of step 3: L-Homoserine => O-Phospho-L-homoserine. ATP + L-Homoserine <=> ADP + O-Phospho-L-homoserine (R01771, EC 2.7.1.39). Catalysed by homoserine kinase: LQ771_14265.
Step 7: O-Phospho-L-homoserine => L-Cystathionine. Reaction R13363. No gene is listed for this step.
Step 8: L-Cystathionine => L-Homocysteine. Reaction R01286. No gene is listed for this step.
Step 9: L-Homocysteine => L-Methionine. 5-Methyltetrahydrofolate + L-Homocysteine <=> Tetrahydrofolate + L-Methionine (R00946, EC 2.1.1.13). Catalysed by 5-methyltetrahydrofolate--homocysteine methyltransferase: metH (LQ771_04405), LQ771_04410.

[Further reactions]
* S-Ribosyl-L-homocysteine => L-Homocysteine. S-Ribosyl-L-homocysteine <=> (S)-4,5-Dihydroxypentane-2,3-dione + L-Homocysteine (R01291, EC 4.4.1.21). Catalysed by S-ribosylhomocysteine lyase: LQ771_06980.
* S-Adenosyl-L-homocysteine => L-Homocysteine. S-Adenosyl-L-homocysteine + H2O <=> Adenosine + L-Homocysteine (R00192, EC 3.13.2.1). Catalysed by adenosylhomocysteinase: ahcY (LQ771_01415).
* O-Acetyl-L-serine + Hydrogen sulfide => L-Cysteine. O-Acetyl-L-serine + Hydrogen sulfide <=> L-Cysteine + Acetate (R00897, EC 2.5.1.47). Catalysed by cysteine synthase: LQ771_06310, cysK (LQ771_08505).
* L-Methionine => Methanethiol. L-Methionine + H2O <=> Methanethiol + Ammonia + 2-Oxobutanoate (R00654, EC 4.4.1.11). Catalysed by methionine-gamma-lyase: LQ771_10730.
* 5'-Methylthioadenosine => 5'-S-Methyl-5'-thioinosine. 5'-Methylthioadenosine + H2O <=> 5'-S-Methyl-5'-thioinosine + Ammonia (R09660, EC 3.5.4.31). Catalysed by 5-methylthioadenosine/S-adenosylhomocysteine deaminase: LQ771_08985.
* 5'-S-Methyl-5'-thioinosine => S-Methyl-5-thio-D-ribose 1-phosphate. 5'-S-Methyl-5'-thioinosine + Orthophosphate <=> Hypoxanthine + S-Methyl-5-thio-D-ribose 1-phosphate (R09668, EC 2.4.2.44). Catalysed by 5'-methylthioinosine phosphorylase: LQ771_07895.
* 1,2-Dihydroxy-5-(methylthio)pent-1-en-3-one => 3-(Methylthio)propanoate. 1,2-Dihydroxy-5-(methylthio)pent-1-en-3-one + Oxygen <=> 3-(Methylthio)propanoate + Formate + CO (R07363, EC 1.13.11.53). Catalysed by 1,2-dihydroxy-3-keto-5-methylthiopentene dioxygenase: LQ771_06090.
* S-Inosyl-L-homocysteine => S-Adenosyl-L-homocysteine. S-Adenosyl-L-homocysteine + H2O <=> S-Inosyl-L-homocysteine + Ammonia (R00193, EC 3.5.4.28). Catalysed by 5-methylthioadenosine/S-adenosylhomocysteine deaminase: LQ771_08985.
* L-Homoserine => O-Acetyl-L-homoserine. Acetyl-CoA + L-Homoserine <=> CoA + O-Acetyl-L-homoserine (R01776, EC 2.3.1.31). Catalysed by homoserine O-acetyltransferase/O-succinyltransferase: LQ771_06560, LQ771_11900.
* O-Acetyl-L-homoserine => L-Homocysteine. O-Acetyl-L-homoserine + Thiosulfate + Thioredoxin + H+ <=> L-Homocysteine + Sulfite + Thioredoxin disulfide + Acetate (R02026). Catalysed by cystathionine gamma-synthase: metB.
* O-Acetyl-L-homoserine => L-Cystathionine. O-Acetyl-L-homoserine + L-Cysteine <=> L-Cystathionine + Acetate (R03217, EC 2.5.1.48). Catalysed by cystathionine gamma-synthase: metB.
* O-Succinyl-L-homoserine => 2-Oxobutanoate. O-Succinyl-L-homoserine + H2O <=> 2-Oxobutanoate + Succinate + Ammonia (R00999, EC 2.5.1.48). Catalysed by cystathionine gamma-synthase: metB.
* 2-Oxobutanoate <=> (S)-2-Aminobutanoate. (S)-2-Aminobutanoate + 2-Oxoglutarate <=> 2-Oxobutanoate + L-Glutamate (R10991, EC 2.6.1.42). Catalysed by branched-chain amino acid aminotransferase: LQ771_01385.
* (S)-2-Aminobutanoate => gamma-L-Glutamyl-L-2-aminobutyrate. ATP + L-Glutamate + (S)-2-Aminobutanoate <=> ADP + Orthophosphate + gamma-L-Glutamyl-L-2-aminobutyrate (R10993, EC 6.3.2.2). Catalysed by glutamate---cysteine ligase: LQ771_00245.
* O-Succinyl-L-homoserine => L-Homocysteine. O-Succinyl-L-homoserine + Hydrogen sulfide <=> L-Homocysteine + Succinate (R01288, EC 2.5.1.48). Catalysed by cystathionine gamma-synthase: metB.
* L-Cysteine <=> Pyruvate. L-Cysteine + H2O <=> Hydrogen sulfide + Pyruvate + Ammonia (R00782, EC 4.4.1.1, 4.4.1.28). Catalysed by cystathionine gamma-lyase: LQ771_12150; L-cysteine desulfidase: LQ771_06955.
* 3-Sulfino-L-alanine => 3-Sulfinylpyruvate. 3-Sulfino-L-alanine + 2-Oxoglutarate <=> 3-Sulfinylpyruvate + L-Glutamate (R02619, EC 2.6.1.1). Catalysed by aspartate aminotransferase: LQ771_09515.
* Mercaptopyruvate => Pyruvate. Mercaptopyruvate + Thioredoxin <=> Hydrogen sulfide + Pyruvate + Thioredoxin disulfide (R03105, EC 2.8.1.2). Catalysed by thiosulfate/3-mercaptopyruvate sulfurtransferase: LQ771_04260.
* L-Cysteine <=> Mercaptopyruvate. L-Cysteine + 2-Oxoglutarate <=> Mercaptopyruvate + Glutamate (R00896, EC 2.6.1.1). Catalysed by aspartate aminotransferase: LQ771_09515.
* L-Cysteate <=> 3-Sulfopyruvate. L-Cysteate + 2-Oxoglutarate <=> 3-Sulfopyruvate + L-Glutamate (R02433, EC 2.6.1.1). Catalysed by aspartate aminotransferase: LQ771_09515.
* L-Cysteine <=> D-Cysteine (R00903, EC 5.1.1.10). Catalysed by amino-acid racemase: LQ771_09250.
* L-Cystine => Thiocysteine. L-Cystine + H2O <=> Pyruvate + Ammonia + Thiocysteine (R02408, EC 4.4.1.1). Catalysed by cystathionine gamma-lyase: LQ771_12150.
* L-Serine => Dehydroalanine. L-Serine <=> Dehydroalanine + H2O (R00590, EC 4.3.1.17). Catalysed by L-serine dehydratase: LQ771_11845.
* O-Phospho-L-serine <=> 3-Phosphonooxypyruvate. O-Phospho-L-serine + 2-Oxoglutarate <=> 3-Phosphonooxypyruvate + L-Glutamate (R04173, EC 2.6.1.52). Catalysed by phosphoserine aminotransferase: serC (LQ771_05675).
* 3-Phosphonooxypyruvate <=> 3-Phospho-D-glycerate. 3-Phospho-D-glycerate + NAD+ <=> 3-Phosphonooxypyruvate + NADH + H+ (R01513, EC 1.1.1.95). Catalysed by D-3-phosphoglycerate dehydrogenase / 2-oxoglutarate reductase: serA (LQ771_10565).
* O-Phospho-L-serine => L-Cysteine. O-Phospho-L-serine + Hydrogen sulfide <=> L-Cysteine + Orthophosphate (R07274, EC 2.5.1.47). Catalysed by cysteine synthase: LQ771_06310, cysK.
* L-Methionine S-oxide => L-Methionine. L-Methionine + Thioredoxin disulfide + H2O <=> L-Methionine S-oxide + Thioredoxin (R02025, EC 1.8.4.14). Catalysed by L-methionine (R)-S-oxide reductase: LQ771_00205.
* (2R)-3-Sulfolactate <=> 3-Sulfopyruvate. (2R)-3-Sulfolactate + NAD+ <=> 3-Sulfopyruvate + NADH + H+ (R07136, EC 1.1.1.37). Catalysed by malate dehydrogenase: LQ771_09510.

[Modules complete in this genome]
* Methionine salvage pathway (M00034)
* Cysteine biosynthesis, homocysteine + serine => cysteine (M00338)
